D-ribose degradation in Carnobacterium alterfunditum

Class: Carbohydrate metabolism. Proteins placed by automatic annotation (unreviewed entries).

Sub-pathway: D-ribose 5-phosphate from beta-D-ribopyranose
Step 1 of 2: D-ribose pyranase (EC 5.4.99.62). Genes: rbsD (SAMN05878443_1819, A0A1N6HF97)
  beta-D-ribopyranose = beta-D-ribofuranose [RHEA:25432]
Step 2 of 2: ribokinase (EC 2.7.1.15). Genes: rbsK (SAMN05878443_1820, A0A1N6HFD5)
  D-ribose + ATP = D-ribose 5-phosphate + ADP + H(+) [RHEA:13697]
